A KEGG organism pathway
Organism: Pigmentiphaga sp. H8 (Prokaryotes > Bacteria > Betaproteobacteria > Pigmentiphaga)
Genes are placed on KEGG's reference pathway by orthology. The organism may not use every step.

Genes
- fliE (EGT29_17870): flagellar hook-basal body complex protein FliE [K02408]
- fliF (EGT29_17875): flagellar basal body M-ring protein FliF [K02409]
- fliG (EGT29_17880): flagellar motor switch protein FliG [K02410]
- EGT29_17885: flagellar assembly protein FliH [K02411]
- fliI (EGT29_17890): flagellar protein export ATPase FliI [K02412; EC 7.4.2.8]
- fliJ (EGT29_17895): flagellar export protein FliJ [K02413]
- EGT29_17900: flagellar hook-length control protein FliK [K02414]
- EGT29_17905: flagellar basal body-associated FliL family protein [K02415]
- fliM (EGT29_17910): flagellar motor switch protein FliM [K02416]
- fliN (EGT29_17915): flagellar motor switch protein FliN [K02417]
- fliO (EGT29_17920): flagellar biosynthetic protein FliO [K02418]
- fliP (EGT29_17925): flagellar biosynthetic protein FliP [K02419]
- fliQ (EGT29_17930): flagellar biosynthetic protein FliQ [K02420]
- fliR (EGT29_17935): flagellar biosynthetic protein FliR [K02421]
- flhA (EGT29_17780): flagellar biosynthesis protein FlhA [K02400]
- flhB (EGT29_17785): flagellar biosynthesis protein FlhB [K02401]
- flgA (EGT29_17755): flagellar basal body P-ring formation protein FlgA [K02386]
- flgB (EGT29_17750): flagellar basal body rod protein FlgB [K02387]
- flgC (EGT29_17745): flagellar basal body rod protein FlgC [K02388]
- EGT29_17740: flagellar hook assembly protein FlgD [K02389]
- EGT29_17735: flagellar hook protein FlgE [K02390]
- flgF (EGT29_17730): flagellar basal-body rod protein FlgF [K02391]
- flgG (EGT29_17725): flagellar basal-body rod protein FlgG [K02392]
- EGT29_17720: flagellar biosynthesis protein FlgH [K02393]
- EGT29_17715: flagellar basal body P-ring protein FlgI [K02394]
- flgJ (EGT29_17710): flagellar assembly peptidoglycan hydrolase FlgJ [K02395]
- flgK (EGT29_17705): flagellar hook-associated protein FlgK [K02396]
- flgL (EGT29_17700): flagellar hook-associated protein 3 [K02397]
- EGT29_17835: flagellin [K02406]
- EGT29_17845: hypothetical protein [K02407]
- fliS (EGT29_17850): flagellar export chaperone FliS [K02422]
- EGT29_17855: flagellar protein FliT [K02423]
- motA (EGT29_17815): flagellar motor stator protein MotA [K02556]
- motB (EGT29_17810): motility protein MotB [K02557]
- flgM (EGT29_17760): flagellar biosynthesis anti-sigma factor FlgM [K02398]
- rpoD (EGT29_19725): RNA polymerase sigma factor RpoD [K03086]
- flhD (EGT29_17825): flagellar transcriptional regulator FlhD [K02403]
- flhC (EGT29_17820): flagellar transcriptional regulator FlhC [K02402]
- EGT29_03985: RNA polymerase factor sigma-54 [K03092]
- EGT29_17415: RNA polymerase factor sigma-54 [K03092]
- EGT29_17770: RNA polymerase sigma factor FliA [K02405]

Name of this pathway: Flagellar assembly - Pigmentiphaga sp. H8
KEGG pathway pig02040
Class: Cellular Processes > Cell motility
